ADP-L-glycero-beta-D-manno-heptose biosynthesis in Amphritea opalescens

Class: Nucleotide-sugar biosynthesis. Proteins placed by automatic annotation (unreviewed entries).

Sub-pathway: ADP-L-glycero-beta-D-manno-heptose from D-glycero-beta-D-manno-heptose 7-phosphate
Step 1 of 4: D-glycero-beta-D-manno-heptose-7-phosphate kinase (EC 2.7.1.167); D-glycero-beta-D-manno-heptose 1-phosphate adenylyltransferase (EC 2.7.7.70). Genes: hldE (EH243_02845, A0A430KUM2)
  D-glycero-beta-D-manno-heptose 7-phosphate + ATP = D-glycero-beta-D-manno-heptose 1,7-bisphosphate + ADP + H(+) [RHEA:27473]
  D-glycero-beta-D-manno-heptose 1-phosphate + ATP + H(+) = ADP-D-glycero-beta-D-manno-heptose + diphosphate [RHEA:27465]
